# Predicted complex FAM219A-FBXO10
Organism: Homo sapiens
Complex Portal accession: CPX-16922

Components:
1. FAM219A (Protein FAM219A, UniProt Q8IW50)
2. FBXO10 (F-box only protein 10, UniProt Q9UK96)

hu.MAP: huMAP3_05386.1
Evidence: machine learning method evidence used in automatic assertion (ECO:0008004)